Organism: Musa acuminata

Inferred computationally, by protein orthology, from the curated rice pathway; names of forms and residue numbers follow that pathway's proteins.

Steps, following the curated links (steps without a link are placed after those that make their inputs), forming a cycle whose starting point here is arbitrary:

Reaction 1: UTP--glucose-1-phosphate uridylyltransferase
Inputs: PPi + UDP-Glc
Outputs: G1P + UTP
Takes place in: cytosol
Catalyst: Homologues of UTP--glucose-1-phosphate uridylyltransferase (LOC_OS09G38030.1), UTP:glucose-1-phosphate uridylyltransferase activity (EC 2.7.7.9)
Where:
  UDP-Glc = UDP-alpha-D-glucose(2-)
  G1P = alpha-D-glucose 1-phosphate(2-)
  Homologues of UTP--glucose-1-phosphate uridylyltransferase (LOC_OS09G38030.1) = any of Ma03_g28150, Ma09_g24400
Follows, from another pathway: Phosphoglucomutase
Followed by: step 3, step 2
Leads on, in another pathway, to: Phosphoglucomutase; Sucrose-phosphate synthase; Phosphoglucomutase (plastid stroma)

Reaction 2: UDP-glucose 4-epimerase
Inputs: UDP-Gal
Outputs: UDP-Glc
Takes place in: cytosol
Catalyst: UDP-glucose 4-epimerase, UDP-glucose 4-epimerase activity (EC 5.1.3.2)
Where:
  UDP-Gal = UDP-alpha-D-galactose(2-)
  UDP-glucose 4-epimerase = any of Homologues of UDP-glucose 4-epimerase (LOC_OS09G35800.1), Homologues of NAD dependent epimerase/dehydratase family protein (LOC_OS09G15420.1)
  Homologues of UDP-glucose 4-epimerase (LOC_OS09G35800.1) = any of Ma05_g13600, Ma01_g12030
  Homologues of NAD dependent epimerase/dehydratase family protein (LOC_OS09G15420.1) = any of Ma05_g08910, Ma09_g05960, Ma06_g23280, Ma08_g28130, Ma03_g16650, Ma09_g00160, Ma06_g28330, Ma04_g02690
Followed by: step 3, step 1

Reaction 3: Sucrose synthase
Inputs: Fru + UDP-Glc
Outputs: Suc + UDP
Takes place in: cytosol
Catalyst: sucrose synthase, sucrose synthase activity (EC 2.4.1.13)
Where:
  Fru = D-fructose
  Suc = sucrose
  sucrose synthase = any of Homologues of sucrose synthase (LOC_OS07G42490.1), Homologues of sucrose synthase (LOC_OS04G24430.1), Ma08_g23180
  Homologues of sucrose synthase (LOC_OS07G42490.1) = any of Ma06_g12350, Ma03_g01820, Ma02_g23730, Ma10_g18610
  Homologues of sucrose synthase (LOC_OS04G24430.1) = any of Ma09_g20960, Ma03_g15100
Followed by: step 1

Reaction 4: Galactokinase
Inputs: ATP + Gal
Outputs: Gal1P + ADP
Takes place in: cytosol
Catalyst: Ma04_g23210, galactokinase activity (EC 2.7.1.6)
Where:
  Gal = aldehydo-D-galactose
  Gal1P = alpha-D-galactose 1-phosphate

Genes (20): Ma01_g12030, Ma02_g23730, Ma03_g01820, Ma03_g15100, Ma03_g16650, Ma03_g28150, Ma04_g02690, Ma04_g23210, Ma05_g08910, Ma05_g13600, Ma06_g12350, Ma06_g23280, Ma06_g28330, Ma08_g23180, Ma08_g28130, Ma09_g00160, Ma09_g05960, Ma09_g20960, Ma09_g24400, Ma10_g18610

These steps make up the pathway: Galactose degradation II
Plant Reactome R-MAC-1119452; GO: beta-D-galactose catabolic process via UDP-galactose, Leloir pathway (GO:0033499)

Parent pathway: Carbohydrate metabolism